2650158.4 (emmamglass/ProbioticsAndWomensHealth): Benzoate degradation
Organism: Bacteroides luhongzhouii
6 reactions and 8 genes.
The model file names no subsystems; reactions are grouped by the subsystem or pathway that their identifiers have in BiGG, VMH, KEGG or MetaCyc, so a group may be only a fragment of its pathway.
Identifiers like shg:Sph21_2770 are KEGG genes, often of other species, which seem to stand in for this genome's matching genes.

1. 4-Hydroxy-4-Methyl-2-Oxoglutarate Pyruvate-Lyase (Pyruvate-Forming) (rxn00004_c), EC 4.1.3.17
   Parapyruvate <-> 2 Pyruvate  (cytosol)
   Genes: shg:Sph21_2770

2. 4-Carboxy-4-Hydroxy-2-Oxoadipate Oxaloacetate-Lyase (Pyruvate-Forming) (rxn00255_c), EC 4.1.3.17
   4-Carboxy-4-hydroxy-2-oxoadipate <-> Oxaloacetate + Pyruvate  (cytosol)
   Genes: shg:Sph21_2770

3. 4-Carboxymuconolactone carboxy-lyase (rxn02483_c), EC 4.1.1.44
   4-Carboxymuconolactone + H+ -> 3-oxoadipate-enol-lactone + CO2  (cytosol)
   Genes: parc:CI960_07510 or bxy:BXY_43690 or vbc:C5Q97_18630 or sbx:CA265_00455 or ald:GFH31_04675

4. Catechol:oxygen 2,3-oxidoreductase(decyclizing) (rxn00587_c), EC 1.13.11.2
   Catechol + O2 -> 2-Hydroxymuconic semialdehyde + H+  (cytosol)
   Genes: sdj:NCTC13534_00262

5. 2,3-dihydroxybenzenesulfonate 2,3-dioxygenase (rxn07602_c), EC 1.13.11.2
   3-Sulfocatechol + H2O + O2 -> 2-Hydroxymuconate + 2 H+ + Sulfite  (cytosol)
   Genes: sdj:NCTC13534_00262

6. 2,5-Dihydro-5-oxofuran-2-acetate lyase (decyclizing) (rxn15641_c), EC 5.5.1.1
   cis,cis-Muconate + H+ <-> (+)-Muconolactone  (cytosol)
   Genes: rha:RHA1_ro02372

Genes: shg:Sph21_2770, parc:CI960_07510, bxy:BXY_43690, vbc:C5Q97_18630, sbx:CA265_00455, ald:GFH31_04675, sdj:NCTC13534_00262, rha:RHA1_ro02372